Reactions with no subsystem in Naumovozyma castellii (part 10 of 19)
Subsystem of ecModel_batch_curated (Yeast-Species-GEMs, ec_Naumovozyma_castellii_GEM), a genome-scale metabolic model of Naumovozyma castellii. It holds 3468 reactions and 634 genes.

reaction | equation | compartment | EC | gene rule | PMID
draw_prot_G0VBR3 | 41.0814 prot_pool → prot_G0VBR3 | cytoplasm | - | G0VBR3_NAUCC | -
draw_prot_G0VBS2 | 20.0221 prot_pool → prot_G0VBS2 | cytoplasm | - | G0VBS2_NAUCC | -
draw_prot_G0VBS8 | 40.6949 prot_pool → prot_G0VBS8 | cytoplasm | - | G0VBS8_NAUCC | -
draw_prot_G0VBT2 | 75.1202 prot_pool → prot_G0VBT2 | cytoplasm | - | NCAS0B03240 | -
draw_prot_G0VBW6 | 39.1912 prot_pool → prot_G0VBW6 | cytoplasm | - | G0VBW6_NAUCC | -
r_4591No2: Zn(2+) transport (No2) | pmet_r_4591 [extracellular] + 2.0129e-05 prot_G0VBW6 [cytoplasm] → H+ [cytoplasm] + Zn(2+) [cytoplasm] | several | - | G0VBW6_NAUCC | -
r_4194: Zinc transporter YKE4 | Zn(2+) [cytoplasm] → Zn(2+) [endoplasmic reticulum] | several | - | G0V8T7_NAUCC | -
r_4194_REV: Zinc transporter YKE4 (reversible) | Zn(2+) [endoplasmic reticulum] → Zn(2+) [cytoplasm] | several | - | G0V8T7_NAUCC | -
arm_r_4591_REV: Zn(2+) transport (reversible) (arm) | H+ + Zn(2+) → pmet_r_4591_REV | cytoplasm | - | G0VCV4_NAUCC or G0VBW6_NAUCC | -
r_4591_REVNo1: Zn(2+) transport (reversible) (No1) | 2.0129e-05 prot_G0VCV4 [cytoplasm] + pmet_r_4591_REV [cytoplasm] → H+ [extracellular] + Zn(2+) [extracellular] | several | - | G0VCV4_NAUCC | -
arm_r_4591: Zn(2+) transport (arm) | H+ + Zn(2+) → pmet_r_4591 | extracellular | - | G0VCV4_NAUCC or G0VBW6_NAUCC | -
r_4591No1: Zn(2+) transport (No1) | pmet_r_4591 [extracellular] + 2.0129e-05 prot_G0VCV4 [cytoplasm] → H+ [cytoplasm] + Zn(2+) [cytoplasm] | several | - | G0VCV4_NAUCC | -
r_4591_REVNo2: Zn(2+) transport (reversible) (No2) | 2.0129e-05 prot_G0VBW6 [cytoplasm] + pmet_r_4591_REV [cytoplasm] → H+ [extracellular] + Zn(2+) [extracellular] | several | - | G0VBW6_NAUCC | -
draw_prot_G0VBW9 | 48.2828 prot_pool → prot_G0VBW9 | cytoplasm | - | G0VBW9_NAUCC | -
draw_prot_G0VBX7 | 94.9419 prot_pool → prot_G0VBX7 | cytoplasm | - | G0VBX7_NAUCC | -
draw_prot_G0VBZ8 | 51.2334 prot_pool → prot_G0VBZ8 | cytoplasm | - | G0VBZ8_NAUCC | -
draw_prot_G0VC81 | 50.041 prot_pool → prot_G0VC81 | cytoplasm | - | G0VC81_NAUCC | -
draw_prot_G0VC91 | 46.637 prot_pool → prot_G0VC91 | cytoplasm | - | G0VC91_NAUCC | -
draw_prot_G0VC94 | 43.7383 prot_pool → prot_G0VC94 | cytoplasm | - | G0VC94_NAUCC | -
draw_prot_G0VCC5 | 49.1332 prot_pool → prot_G0VCC5 | cytoplasm | - | NCAS0C01440 | -
draw_prot_G0VCD3 | 32.9194 prot_pool → prot_G0VCD3 | cytoplasm | - | G0VCD3_NAUCC | -
draw_prot_G0VCG1 | 35.8618 prot_pool → prot_G0VCG1 | cytoplasm | - | G0VCG1_NAUCC | -
draw_prot_G0VCH6 | 53.9638 prot_pool → prot_G0VCH6 | cytoplasm | - | G0VCH6_NAUCC | -
draw_prot_G0VCI6 | 26.7316 prot_pool → prot_G0VCI6 | cytoplasm | - | G0VCI6_NAUCC | -
draw_prot_G0VCK4 | 18.0545 prot_pool → prot_G0VCK4 | cytoplasm | - | G0VCK4_NAUCC | -
draw_prot_G0VCN3 | 74.7618 prot_pool → prot_G0VCN3 | cytoplasm | - | G0VCN3_NAUCC | -
draw_prot_G0VCR2 | 36.1816 prot_pool → prot_G0VCR2 | cytoplasm | - | G0VCR2_NAUCC | -
draw_prot_G0VCS1 | 16.7197 prot_pool → prot_G0VCS1 | cytoplasm | - | G0VCS1_NAUCC | -
draw_prot_G0VCT4 | 76.2108 prot_pool → prot_G0VCT4 | cytoplasm | - | NCAS0C03040 | -
draw_prot_G0VCU5 | 63.376 prot_pool → prot_G0VCU5 | cytoplasm | - | G0VCU5_NAUCC | -
draw_prot_G0VCV4 | 47.4743 prot_pool → prot_G0VCV4 | cytoplasm | - | G0VCV4_NAUCC | -
draw_prot_G0VCW9 | 19.4708 prot_pool → prot_G0VCW9 | cytoplasm | - | G0VCW9_NAUCC | -
draw_prot_G0VCX8 | 59.8822 prot_pool → prot_G0VCX8 | cytoplasm | - | G0VCX8_NAUCC | -
draw_prot_G0VCZ3 | 79.5632 prot_pool → prot_G0VCZ3 | cytoplasm | - | NCAS0C03640 | -
draw_prot_G0VD09 | 52.0468 prot_pool → prot_G0VD09 | cytoplasm | - | G0VD09_NAUCC | -
draw_prot_G0VD22 | 18.6602 prot_pool → prot_G0VD22 | cytoplasm | - | G0VD22_NAUCC | -
draw_prot_G0VD53 | 103.244 prot_pool → prot_G0VD53 | cytoplasm | - | G0VD53_NAUCC | -
r_4238No1: Calcium-transporting ATPase 2 (EC 3.6.3.8) (Golgi Ca(2+)-ATPase) (No1) | H2O [Golgi] + Ca(2+) [cytoplasm] + ATP [Golgi] + 7.8468e-07 prot_G0VD53 [cytoplasm] → H+ [Golgi] + phosphate [Golgi] + Ca(2+) [Golgi] + ADP [Golgi] | several | - | G0VD53_NAUCC | -
draw_prot_G0VD61 | 18.3332 prot_pool → prot_G0VD61 | cytoplasm | - | G0VD61_NAUCC | -
r_0967No1: riboflavin synthase (No1) | 2-hydroxy-3-oxobutyl phosphate + 5-amino-6-(D-ribitylamino)uracil + 0.003655 prot_G0VD61 → 6,7-dimethyl-8-(1-D-ribityl)lumazine + 2 H2O + phosphate | cytoplasm | - | G0VD61_NAUCC | -
draw_prot_G0VD84 | 40.914 prot_pool → prot_G0VD84 | cytoplasm | - | G0VD84_NAUCC | -
draw_prot_G0VDA9 | 33.4409 prot_pool → prot_G0VDA9 | cytoplasm | - | G0VDA9_NAUCC | -
draw_prot_G0VDB5 | 38.8584 prot_pool → prot_G0VDB5 | cytoplasm | - | G0VDB5_NAUCC | -
draw_prot_G0VDC7 | 57.6805 prot_pool → prot_G0VDC7 | cytoplasm | - | G0VDC7_NAUCC | -
draw_prot_G0VDI0 | 76.5159 prot_pool → prot_G0VDI0 | cytoplasm | - | G0VDI0_NAUCC | -
r_5018No1: L-serine hydro-lyase [adding 1-C-(indol-3-yl)glycerol 3-phosphate;L-tryptophan and glyceraldehyde-3-phosphate-forming] (No1) | L-serine + (1S,2R)-1-C-(indol-3-yl)glycerol 3-phosphate + 0.012456 prot_G0VDI0 → glyceraldehyde 3-phosphate + H2O + L-tryptophan | cytoplasm | - | G0VDI0_NAUCC | -
r_2082: tryptophan transport | L-tryptophan [cytoplasm] → L-tryptophan [mitochondrion] | several | - | - | -
r_1219_REV: L-tryptophan transport (reversible) | H+ [cytoplasm] + L-tryptophan [cytoplasm] → H+ [extracellular] + L-tryptophan [extracellular] | several | - | G0V721_NAUCC or G0V7K2_NAUCC or G0VJY7_NAUCC or G0V566_NAUCC or G0VAE4_NAUCC or NCAS0B08580 or G0V828_NAUCC | -
r_1219: L-tryptophan transport | H+ [extracellular] + L-tryptophan [extracellular] → H+ [cytoplasm] + L-tryptophan [cytoplasm] | several | - | G0V721_NAUCC or G0V7K2_NAUCC or G0VJY7_NAUCC or G0V566_NAUCC or G0VAE4_NAUCC or NCAS0B08580 or G0V828_NAUCC | -
draw_prot_G0VDJ0 | 55.0765 prot_pool → prot_G0VDJ0 | cytoplasm | - | G0VDJ0_NAUCC | -
draw_prot_G0VDJ3 | 98.4354 prot_pool → prot_G0VDJ3 | cytoplasm | - | G0VDJ3_NAUCC | -
draw_prot_G0VDJ6 | 22.746 prot_pool → prot_G0VDJ6 | cytoplasm | - | G0VDJ6_NAUCC | -
draw_prot_G0VDL6 | 25.891 prot_pool → prot_G0VDL6 | cytoplasm | - | G0VDL6_NAUCC | -
draw_prot_G0VDN8 | 185.872 prot_pool → prot_G0VDN8 | cytoplasm | - | G0VDN8_NAUCC | -
r_4308No1: Probable phospholipid-transporting ATPase DNF3 (EC 3.6.3.1) (Aminophospholipid translocase) (APT) (Phospholipid translocase) (PLT) (No1) | H2O [endoplasmic reticulum membrane] + ATP [endoplasmic reticulum membrane] + phospholipid [endoplasmic reticulum membrane] + 7.8468e-07 prot_G0VDN8 [cytoplasm] → H+ [endoplasmic reticulum membrane] + phosphate [endoplasmic reticulum membrane] + phospholipid [Golgi membrane] + ADP [endoplasmic reticulum membrane] | several | - | G0VDN8_NAUCC | -
draw_prot_G0VDV9 | 29.8086 prot_pool → prot_G0VDV9 | cytoplasm | - | G0VDV9_NAUCC | -
draw_prot_G0VDX0 | 48.8699 prot_pool → prot_G0VDX0 | cytoplasm | - | G0VDX0_NAUCC | -
draw_prot_G0VDX4 | 57.1666 prot_pool → prot_G0VDX4 | cytoplasm | - | G0VDX4_NAUCC | -
draw_prot_G0VDX5 | 35.6873 prot_pool → prot_G0VDX5 | cytoplasm | - | G0VDX5_NAUCC | -
draw_prot_G0VDZ1 | 45.7583 prot_pool → prot_G0VDZ1 | cytoplasm | - | G0VDZ1_NAUCC | -
draw_prot_G0VDZ4 | 78.2241 prot_pool → prot_G0VDZ4 | cytoplasm | - | G0VDZ4_NAUCC | -
draw_prot_G0VE07 | 65.0082 prot_pool → prot_G0VE07 | cytoplasm | - | G0VE07_NAUCC | -
draw_prot_G0VE13 | 98.486 prot_pool → prot_G0VE13 | cytoplasm | - | G0VE13_NAUCC | -
draw_prot_G0VE27 | 207.562 prot_pool → prot_G0VE27 | cytoplasm | - | G0VE27_NAUCC | -
draw_prot_G0VE34 | 56.9611 prot_pool → prot_G0VE34 | cytoplasm | - | G0VE34_NAUCC | -
draw_prot_G0VE49 | 44.1074 prot_pool → prot_G0VE49 | cytoplasm | - | G0VE49_NAUCC | -
draw_prot_G0VE66 | 35.4143 prot_pool → prot_G0VE66 | cytoplasm | - | G0VE66_NAUCC | -
draw_prot_G0VE69 | 14.1781 prot_pool → prot_G0VE69 | cytoplasm | - | G0VE69_NAUCC | -
draw_prot_G0VE89 | 32.8178 prot_pool → prot_G0VE89 | cytoplasm | - | G0VE89_NAUCC | -
r_2301No1: delta(3,5)-delta(2,4)-dienoyl-CoA isomerase (trans-3,cis-5-dodecadienoyl-CoA) (No1) | trans-3,cis-5-dodecadienoyl-CoA [peroxisome] + 1.0443e-06 prot_G0VE89 [cytoplasm] → trans-2,trans-4-dodecadienoyl-CoA [peroxisome] | several | - | G0VE89_NAUCC | -
r_2302No1: delta(3,5)-delta(2,4)-dienoyl-CoA isomerase (trans-3,cis-5-tetradecadienoyl-CoA) (No1) | trans-3,cis-5-tetradecadienoyl-CoA [peroxisome] + 1.0443e-06 prot_G0VE89 [cytoplasm] → trans-2,trans-4-tetradecadienoyl-CoA [peroxisome] | several | - | G0VE89_NAUCC | -
draw_prot_G0VE90 | 28.8738 prot_pool → prot_G0VE90 | cytoplasm | - | G0VE90_NAUCC | -
draw_prot_G0VEA4 | 68.7547 prot_pool → prot_G0VEA4 | cytoplasm | - | G0VEA4_NAUCC | -
draw_prot_G0VEB5 | 56.7324 prot_pool → prot_G0VEB5 | cytoplasm | - | G0VEB5_NAUCC | -
draw_prot_G0VEC0 | 90.8229 prot_pool → prot_G0VEC0 | cytoplasm | - | G0VEC0_NAUCC | -
draw_prot_G0VEC1 | 56.0229 prot_pool → prot_G0VEC1 | cytoplasm | - | G0VEC1_NAUCC | -
draw_prot_G0VEH3 | 115.216 prot_pool → prot_G0VEH3 | cytoplasm | - | G0VEH3_NAUCC | -
draw_prot_G0VEM6 | 104.745 prot_pool → prot_G0VEM6 | cytoplasm | - | G0VEM6_NAUCC | -
draw_prot_G0VER6 | 17.9402 prot_pool → prot_G0VER6 | cytoplasm | - | NCAS0D04760 | -
draw_prot_G0VER9 | 14.7611 prot_pool → prot_G0VER9 | cytoplasm | - | G0VER9_NAUCC | -
draw_prot_G0VES9 | 63.61 prot_pool → prot_G0VES9 | cytoplasm | - | G0VES9_NAUCC | -
draw_prot_G0VEW0 | 41.1623 prot_pool → prot_G0VEW0 | cytoplasm | - | G0VEW0_NAUCC | -
draw_prot_G0VEX7 | 53.8429 prot_pool → prot_G0VEX7 | cytoplasm | - | G0VEX7_NAUCC | -
draw_prot_G0VEX9 | 34.4508 prot_pool → prot_G0VEX9 | cytoplasm | - | G0VEX9_NAUCC | -
r_4220No1: 4-nitrophenyl phosphate phosphohydrolase (No1) | H2O + 4-nitrophenyl phosphate + 2.572e-06 prot_G0VEX9 → H+ + phosphate + 4-nitrophenol | cytoplasm | - | G0VEX9_NAUCC | -
r_4220_REVNo1: 4-nitrophenyl phosphate phosphohydrolase (reversible) (No1) | H+ + phosphate + 4-nitrophenol + 2.572e-06 prot_G0VEX9 → H2O + 4-nitrophenyl phosphate | cytoplasm | - | G0VEX9_NAUCC | -
draw_prot_G0VEZ5 | 13.9838 prot_pool → prot_G0VEZ5 | cytoplasm | - | G0VEZ5_NAUCC | -
r_4219No1: D-aminoacyl-tRNA deacylase (DTD) (EC 3.1.1.96) (D-tyrosyl-tRNA(Tyr) deacylase) (Gly-tRNA(Ala) deacylase) (EC 3.1.1.-) (No1) | H2O + D-tyrosyl-tRNA(Tyr) + 9.2593e-07 prot_G0VEZ5 → H+ + tRNA(Tyr) + D-tyrosine | cytoplasm | - | G0VEZ5_NAUCC | -
r_4219_REVNo1: D-aminoacyl-tRNA deacylase (DTD) (EC 3.1.1.96) (D-tyrosyl-tRNA(Tyr) deacylase) (Gly-tRNA(Ala) deacylase) (EC 3.1.1.-) (reversible) (No1) | H+ + tRNA(Tyr) + D-tyrosine + 9.2593e-07 prot_G0VEZ5 → H2O + D-tyrosyl-tRNA(Tyr) | cytoplasm | - | G0VEZ5_NAUCC | -
draw_prot_G0VF01 | 122.94 prot_pool → prot_G0VF01 | cytoplasm | - | G0VF01_NAUCC | -
draw_prot_G0VF23 | 53.2441 prot_pool → prot_G0VF23 | cytoplasm | - | G0VF23_NAUCC | -
draw_prot_G0VF28 | 42.991 prot_pool → prot_G0VF28 | cytoplasm | - | G0VF28_NAUCC | -
draw_prot_G0VF63 | 57.838 prot_pool → prot_G0VF63 | cytoplasm | - | G0VF63_NAUCC | -
draw_prot_G0VF69 | 29.6313 prot_pool → prot_G0VF69 | cytoplasm | - | NCAS0E00640 | -
draw_prot_G0VF72 | 55.8159 prot_pool → prot_G0VF72 | cytoplasm | - | G0VF72_NAUCC | -
draw_prot_G0VFE1 | 37.0874 prot_pool → prot_G0VFE1 | cytoplasm | - | G0VFE1_NAUCC | -
draw_prot_G0VFE2 | 34.1529 prot_pool → prot_G0VFE2 | cytoplasm | - | G0VFE2_NAUCC | -
draw_prot_G0VFE9 | 53.0881 prot_pool → prot_G0VFE9 | cytoplasm | - | G0VFE9_NAUCC | -
draw_prot_G0VFF1 | 53.414 prot_pool → prot_G0VFF1 | cytoplasm | - | G0VFF1_NAUCC | -
draw_prot_G0VFF3 | 89.611 prot_pool → prot_G0VFF3 | cytoplasm | - | NCAS0E01490 | -
draw_prot_G0VFF5 | 28.8732 prot_pool → prot_G0VFF5 | cytoplasm | - | G0VFF5_NAUCC | -
draw_prot_G0VFH2 | 42.1524 prot_pool → prot_G0VFH2 | cytoplasm | - | NCAS0E01680 | -
draw_prot_G0VFK9 | 129.9 prot_pool → prot_G0VFK9 | cytoplasm | - | G0VFK9_NAUCC | -
draw_prot_G0VFN2 | 107.089 prot_pool → prot_G0VFN2 | cytoplasm | - | G0VFN2_NAUCC | -
draw_prot_G0VFP1 | 58.0739 prot_pool → prot_G0VFP1 | cytoplasm | - | NCAS0E02380 | -
draw_prot_G0VFP2 | 58.091 prot_pool → prot_G0VFP2 | cytoplasm | - | G0VFP2_NAUCC | -
draw_prot_G0VFQ7 | 64.0017 prot_pool → prot_G0VFQ7 | cytoplasm | - | G0VFQ7_NAUCC | -
draw_prot_G0VFU0 | 30.0203 prot_pool → prot_G0VFU0 | cytoplasm | - | G0VFU0_NAUCC | -
draw_prot_G0VFW2 | 58.5728 prot_pool → prot_G0VFW2 | cytoplasm | - | G0VFW2_NAUCC | -
draw_prot_G0VFY6 | 101.982 prot_pool → prot_G0VFY6 | cytoplasm | - | G0VFY6_NAUCC | -
draw_prot_G0VFZ9 | 51.1167 prot_pool → prot_G0VFZ9 | cytoplasm | - | G0VFZ9_NAUCC | -
draw_prot_G0VG31 | 46.9324 prot_pool → prot_G0VG31 | cytoplasm | - | G0VG31_NAUCC | -
draw_prot_G0VG72 | 43.8718 prot_pool → prot_G0VG72 | cytoplasm | - | NCAS0E04220 | -
draw_prot_G0VG80 | 87.0097 prot_pool → prot_G0VG80 | cytoplasm | - | G0VG80_NAUCC | -
draw_prot_G0VG84 | 61.1614 prot_pool → prot_G0VG84 | cytoplasm | - | G0VG84_NAUCC | -
draw_prot_G0VG94 | 20.3508 prot_pool → prot_G0VG94 | cytoplasm | - | G0VG94_NAUCC | -
r_0073No2: 4PP-IP5 depyrophosphorylation to IP6 (No2) | pmet_r_0073 + 7.3099e-06 prot_G0VG94 → 2 H+ + myo-inositol hexakisphosphate + phosphate | cytoplasm | - | G0VG94_NAUCC | -
r_1849: inositol hexakisphosphate transport | myo-inositol hexakisphosphate [cytoplasm] → myo-inositol hexakisphosphate [nucleus] | several | - | - | -
r_1849_REV: inositol hexakisphosphate transport (reversible) | myo-inositol hexakisphosphate [nucleus] → myo-inositol hexakisphosphate [cytoplasm] | several | - | - | -
r_4452_REV: myo-inositol phosphate transport via diffusion (extracellular to periplasm) (reversible) | myo-inositol hexakisphosphate [cytoplasm] → myo-inositol hexakisphosphate [extracellular] | several | - | - | -
r_4452: myo-inositol phosphate transport via diffusion (extracellular to periplasm) | myo-inositol hexakisphosphate [extracellular] → myo-inositol hexakisphosphate [cytoplasm] | several | - | - | -
arm_r_0073_REV: 4PP-IP5 depyrophosphorylation to IP6 (reversible) (arm) | 2 H+ + myo-inositol hexakisphosphate + phosphate → pmet_r_0073_REV | cytoplasm | - | G0VKV7_NAUCC or G0VG94_NAUCC | -
r_0073_REVNo1: 4PP-IP5 depyrophosphorylation to IP6 (reversible) (No1) | 7.3099e-06 prot_G0VKV7 + pmet_r_0073_REV → 4-diphospho-1D-myo-inositol pentakisphosphate + H2O | cytoplasm | - | G0VKV7_NAUCC | -
arm_r_0073: 4PP-IP5 depyrophosphorylation to IP6 (arm) | 4-diphospho-1D-myo-inositol pentakisphosphate + H2O → pmet_r_0073 | cytoplasm | - | G0VKV7_NAUCC or G0VG94_NAUCC | -
r_0073No1: 4PP-IP5 depyrophosphorylation to IP6 (No1) | pmet_r_0073 + 7.3099e-06 prot_G0VKV7 → 2 H+ + myo-inositol hexakisphosphate + phosphate | cytoplasm | - | G0VKV7_NAUCC | -
arm_r_0092_REV: 6PP-IP5 depyrophosphorylation to IP6 (reversible) (arm) | 2 H+ + myo-inositol hexakisphosphate + phosphate → pmet_r_0092_REV | cytoplasm | - | G0VKV7_NAUCC or G0VG94_NAUCC | -
r_0092_REVNo1: 6PP-IP5 depyrophosphorylation to IP6 (reversible) (No1) | 7.3099e-06 prot_G0VKV7 + pmet_r_0092_REV → 6-diphospho-1D-myo-inositol pentakisphosphate + H2O | cytoplasm | - | G0VKV7_NAUCC | -
arm_r_0092: 6PP-IP5 depyrophosphorylation to IP6 (arm) | 6-diphospho-1D-myo-inositol pentakisphosphate + H2O → pmet_r_0092 | cytoplasm | - | G0VKV7_NAUCC or G0VG94_NAUCC | -
r_0092No1: 6PP-IP5 depyrophosphorylation to IP6 (No1) | 7.3099e-06 prot_G0VKV7 + pmet_r_0092 → 2 H+ + myo-inositol hexakisphosphate + phosphate | cytoplasm | - | G0VKV7_NAUCC | -
r_0092No2: 6PP-IP5 depyrophosphorylation to IP6 (No2) | 7.3099e-06 prot_G0VG94 + pmet_r_0092 → 2 H+ + myo-inositol hexakisphosphate + phosphate | cytoplasm | - | G0VG94_NAUCC | -
r_0092_REVNo2: 6PP-IP5 depyrophosphorylation to IP6 (reversible) (No2) | 7.3099e-06 prot_G0VG94 + pmet_r_0092_REV → 6-diphospho-1D-myo-inositol pentakisphosphate + H2O | cytoplasm | - | G0VG94_NAUCC | -
r_0073_REVNo2: 4PP-IP5 depyrophosphorylation to IP6 (reversible) (No2) | 7.3099e-06 prot_G0VG94 + pmet_r_0073_REV → 4-diphospho-1D-myo-inositol pentakisphosphate + H2O | cytoplasm | - | G0VG94_NAUCC | -
draw_prot_G0VG98 | 71.7542 prot_pool → prot_G0VG98 | cytoplasm | - | G0VG98_NAUCC | -
draw_prot_G0VGA6 | 43.7454 prot_pool → prot_G0VGA6 | cytoplasm | - | G0VGA6_NAUCC | -
draw_prot_G0VGA9 | 13.9125 prot_pool → prot_G0VGA9 | cytoplasm | - | G0VGA9_NAUCC | -
draw_prot_G0VGB3 | 107.9 prot_pool → prot_G0VGB3 | cytoplasm | - | G0VGB3_NAUCC | -
draw_prot_G0VGG2 | 20.8142 prot_pool → prot_G0VGG2 | cytoplasm | - | G0VGG2_NAUCC | -
draw_prot_G0VGI5 | 71.7566 prot_pool → prot_G0VGI5 | cytoplasm | - | G0VGI5_NAUCC | -
draw_prot_G0VGJ5 | 66.6554 prot_pool → prot_G0VGJ5 | cytoplasm | - | G0VGJ5_NAUCC | -
r_4335No1: Endopolyphosphatase (EC 3.6.1.10) (Deoxyadenosine triphosphate phosphohydrolase) (dATP phosphohydrolase) (EC 3.6.1.-) (Exopolyphosphatase) (EC 3.6.1.11) (Phosphate metabolism protein 5) (No1) | dATP + H2O + 1.8057e-09 prot_G0VGJ5 → dADP + H+ + phosphate | cytoplasm | - | G0VGJ5_NAUCC | -
r_4403No2: Triphosphate phosphohydrolase (No2) | 1.8057e-09 prot_G0VGJ5 + pmet_r_4403 → diphosphate + phosphate | cytoplasm | - | G0VGJ5_NAUCC | -
draw_prot_G0VGK5 | 33.5739 prot_pool → prot_G0VGK5 | cytoplasm | - | NCAS0F01420 | -
draw_prot_G0VGK7 | 40.5014 prot_pool → prot_G0VGK7 | cytoplasm | - | G0VGK7_NAUCC | -
draw_prot_G0VGL3 | 74.3926 prot_pool → prot_G0VGL3 | cytoplasm | - | NCAS0F01500 | -
draw_prot_G0VGN4 | 153.986 prot_pool → prot_G0VGN4 | cytoplasm | - | G0VGN4_NAUCC | -
draw_prot_G0VGR6 | 53.715 prot_pool → prot_G0VGR6 | cytoplasm | - | G0VGR6_NAUCC | -
draw_prot_G0VGS9 | 53.0667 prot_pool → prot_G0VGS9 | cytoplasm | - | G0VGS9_NAUCC | -
draw_prot_G0VGU5 | 75.1122 prot_pool → prot_G0VGU5 | cytoplasm | - | G0VGU5_NAUCC | -
draw_prot_G0VGU7 | 33.4759 prot_pool → prot_G0VGU7 | cytoplasm | - | G0VGU7_NAUCC | -
draw_prot_G0VGV0 | 29.3373 prot_pool → prot_G0VGV0 | cytoplasm | - | G0VGV0_NAUCC | -
draw_prot_G0VGV9 | 76.5038 prot_pool → prot_G0VGV9 | cytoplasm | - | NCAS0F02460 | -
draw_prot_G0VGW1 | 32.3111 prot_pool → prot_G0VGW1 | cytoplasm | - | G0VGW1_NAUCC | -
draw_prot_G0VGX6 | 23.2878 prot_pool → prot_G0VGX6 | cytoplasm | - | G0VGX6_NAUCC | -
draw_prot_G0VGZ5 | 35.7837 prot_pool → prot_G0VGZ5 | cytoplasm | - | G0VGZ5_NAUCC | -
draw_prot_G0VH77 | 104.269 prot_pool → prot_G0VH77 | cytoplasm | - | G0VH77_NAUCC | -
draw_prot_G0VH78 | 29.8156 prot_pool → prot_G0VH78 | cytoplasm | - | G0VH78_NAUCC | -
draw_prot_G0VH98 | 48.9317 prot_pool → prot_G0VH98 | cytoplasm | - | G0VH98_NAUCC | -
draw_prot_G0VHB9 | 53.3014 prot_pool → prot_G0VHB9 | cytoplasm | - | G0VHB9_NAUCC | -
draw_prot_G0VHC2 | 31.4632 prot_pool → prot_G0VHC2 | cytoplasm | - | NCAS0F04110 | -
draw_prot_G0VHC7 | 22.171 prot_pool → prot_G0VHC7 | cytoplasm | - | G0VHC7_NAUCC | -
r_4265No1: nucleoside-triphosphate diphosphohydrolase (No1) | H2O + ribonucleoside 5'-triphosphate + 6.1866e-07 prot_G0VHC7 → diphosphate + H+ + ribonucleoside 5'-phosphate | cytoplasm | - | G0VHC7_NAUCC | -
r_4266No1: Inosine triphosphate pyrophosphatase (ITPase) (Inosine triphosphatase) (EC 3.6.1.9) (Hydroxylaminopurine sensitivity protein 1) (Non-canonical purine NTP pyrophosphatase) (Non-standard purine NTP pyrophosphatase) (Nucleoside-triphosphate diphosphatase) (Nucleoside-triphosphate pyrophosphatase) (NTPase) (No1) | dATP + H2O + 6.1866e-07 prot_G0VHC7 → dAMP + diphosphate + H+ | cytoplasm | - | G0VHC7_NAUCC | -
r_4267No1: 2'-Deoxyguanosine 5'-triphosphate diphosphohydrolase (No1) | dGTP + H2O + 6.1866e-07 prot_G0VHC7 → dGMP + diphosphate + H+ | cytoplasm | - | G0VHC7_NAUCC | -
r_4268No1: dTTP diphosphohydrolase (No1) | dTTP + H2O + 6.1866e-07 prot_G0VHC7 → diphosphate + dTMP + H+ | cytoplasm | - | G0VHC7_NAUCC | -
r_4269No1: Inosine triphosphate pyrophosphatase (ITPase) (Inosine triphosphatase) (EC 3.6.1.9) (Hydroxylaminopurine sensitivity protein 1) (Non-canonical purine NTP pyrophosphatase) (Non-standard purine NTP pyrophosphatase) (Nucleoside-triphosphate diphosphatase) (Nucleoside-triphosphate pyrophosphatase) (NTPase) (No1) | H2O + 2'-deoxyribonucleoside 5'-triphosphate + 6.1866e-07 prot_G0VHC7 → diphosphate + H+ + 2'-deoxyribonucleoside 5'-phosphate | cytoplasm | - | G0VHC7_NAUCC | -
r_4269_REVNo1: Inosine triphosphate pyrophosphatase (ITPase) (Inosine triphosphatase) (EC 3.6.1.9) (Hydroxylaminopurine sensitivity protein 1) (Non-canonical purine NTP pyrophosphatase) (Non-standard purine NTP pyrophosphatase) (Nucleoside-triphosphate diphosphatase) (Nucleoside-triphosphate pyrophosphatase) (NTPase) (reversible) (No1) | diphosphate + H+ + 2'-deoxyribonucleoside 5'-phosphate + 3.5162e-06 prot_G0VHC7 → H2O + 2'-deoxyribonucleoside 5'-triphosphate | cytoplasm | - | G0VHC7_NAUCC | -
draw_prot_G0VHE3 | 47.3374 prot_pool → prot_G0VHE3 | cytoplasm | - | G0VHE3_NAUCC | -
draw_prot_G0VHH2 | 26.5458 prot_pool → prot_G0VHH2 | cytoplasm | - | G0VHH2_NAUCC | -
r_1667No1: bicarbonate formation (No1) | CO2 + H2O + 1.382e-10 prot_G0VHH2 → bicarbonate + H+ | cytoplasm | - | G0VHH2_NAUCC | -
draw_prot_G0VHI0 | 29.3294 prot_pool → prot_G0VHI0 | cytoplasm | - | G0VHI0_NAUCC | -
draw_prot_G0VHI3 | 23.6999 prot_pool → prot_G0VHI3 | cytoplasm | - | G0VHI3_NAUCC | -
draw_prot_G0VHI7 | 108.864 prot_pool → prot_G0VHI7 | cytoplasm | - | G0VHI7_NAUCC | -
r_4181No1: Manganese-transporting ATPase 1 (EC 3.6.3.-) (No1) | ATP [cytoplasm] + H2O [cytoplasm] + Mn(2+) [cytoplasm] + 3.9683e-06 prot_G0VHI7 [cytoplasm] → ADP [cytoplasm] + H+ [cytoplasm] + phosphate [cytoplasm] + Mn(2+) [endoplasmic reticulum] | several | - | G0VHI7_NAUCC | -
r_4181_REVNo1: Manganese-transporting ATPase 1 (EC 3.6.3.-) (reversible) (No1) | ADP [cytoplasm] + H+ [cytoplasm] + phosphate [cytoplasm] + Mn(2+) [endoplasmic reticulum] + 8.1699e-06 prot_G0VHI7 [cytoplasm] → ATP [cytoplasm] + H2O [cytoplasm] + Mn(2+) [cytoplasm] | several | - | G0VHI7_NAUCC | -
r_4590_REV: Mn(2+) transport (reversible) | H+ [cytoplasm] + Mn(2+) [cytoplasm] → H+ [extracellular] + Mn(2+) [extracellular] | several | - | G0V721_NAUCC or G0V7K2_NAUCC or G0VJY7_NAUCC or G0V566_NAUCC or G0VAE4_NAUCC or NCAS0B08580 or G0V828_NAUCC | -
r_4590: Mn(2+) transport | H+ [extracellular] + Mn(2+) [extracellular] → H+ [cytoplasm] + Mn(2+) [cytoplasm] | several | - | G0V721_NAUCC or G0V7K2_NAUCC or G0VJY7_NAUCC or G0V566_NAUCC or G0VAE4_NAUCC or NCAS0B08580 or G0V828_NAUCC | -
draw_prot_G0VHJ3 | 25.6617 prot_pool → prot_G0VHJ3 | cytoplasm | - | G0VHJ3_NAUCC | -
draw_prot_G0VHJ4 | 12.8884 prot_pool → prot_G0VHJ4 | cytoplasm | - | G0VHJ4_NAUCC | -
draw_prot_G0VHK0 | 52.3599 prot_pool → prot_G0VHK0 | cytoplasm | - | NCAS0G04200 | -
draw_prot_G0VHN0 | 35.7911 prot_pool → prot_G0VHN0 | cytoplasm | - | G0VHN0_NAUCC | -
draw_prot_G0VHN7 | 100.654 prot_pool → prot_G0VHN7 | cytoplasm | - | NCAS0G00340 | -
draw_prot_G0VHP8 | 66.3823 prot_pool → prot_G0VHP8 | cytoplasm | - | G0VHP8_NAUCC | -
draw_prot_G0VHQ0 | 34.9333 prot_pool → prot_G0VHQ0 | cytoplasm | - | G0VHQ0_NAUCC | -
draw_prot_G0VHT7 | 54.1158 prot_pool → prot_G0VHT7 | cytoplasm | - | G0VHT7_NAUCC | -
draw_prot_G0VHU8 | 26.1291 prot_pool → prot_G0VHU8 | cytoplasm | - | G0VHU8_NAUCC | -
r_4190No1: superoxide:superoxide oxidoreductase (No1) | 2 H+ [mitochondrion] + 2 superoxide [mitochondrion] + 2.7778e-09 prot_G0VHU8 [cytoplasm] → hydrogen peroxide [mitochondrion] + oxygen [mitochondrion] | several | - | G0VHU8_NAUCC | -
r_4190_REVNo1: superoxide:superoxide oxidoreductase (reversible) (No1) | hydrogen peroxide [mitochondrion] + oxygen [mitochondrion] + 2.7778e-09 prot_G0VHU8 [cytoplasm] → 2 H+ [mitochondrion] + 2 superoxide [mitochondrion] | several | - | G0VHU8_NAUCC | -
draw_prot_G0VHU9 | 62.1649 prot_pool → prot_G0VHU9 | cytoplasm | - | G0VHU9_NAUCC | -
draw_prot_G0VHX9 | 206.849 prot_pool → prot_G0VHX9 | cytoplasm | - | G0VHX9_NAUCC | -
draw_prot_G0VHZ6 | 47.8041 prot_pool → prot_G0VHZ6 | cytoplasm | - | G0VHZ6_NAUCC | -
draw_prot_G0VHZ7 | 66.9251 prot_pool → prot_G0VHZ7 | cytoplasm | - | G0VHZ7_NAUCC | -
draw_prot_G0VI26 | 40.3614 prot_pool → prot_G0VI26 | cytoplasm | - | G0VI26_NAUCC | -
draw_prot_G0VI51 | 57.203 prot_pool → prot_G0VI51 | cytoplasm | - | G0VI51_NAUCC | -
draw_prot_G0VI64 | 40.1128 prot_pool → prot_G0VI64 | cytoplasm | - | G0VI64_NAUCC | -
draw_prot_G0VIA3 | 62.5692 prot_pool → prot_G0VIA3 | cytoplasm | - | G0VIA3_NAUCC | -
draw_prot_G0VIE2 | 51.7357 prot_pool → prot_G0VIE2 | cytoplasm | - | G0VIE2_NAUCC | -
draw_prot_G0VIH0 | 44.5607 prot_pool → prot_G0VIH0 | cytoplasm | - | NCAS0G03180 | -
draw_prot_G0VIH4 | 74.4495 prot_pool → prot_G0VIH4 | cytoplasm | - | G0VIH4_NAUCC | -
r_0703No1: leukotriene A4 hydrolase (No1) | H2O + leukotriene A4 + 8.3417e-09 prot_G0VIH4 → (5S,6S)-di-HETE | cytoplasm | - | G0VIH4_NAUCC | -
r_0703_REVNo1: leukotriene A4 hydrolase (reversible) (No1) | (5S,6S)-di-HETE + 8.3417e-09 prot_G0VIH4 → H2O + leukotriene A4 | cytoplasm | - | G0VIH4_NAUCC | -
r_0705No1: leukotriene A4 hydrolase (No1) | H2O + leukotriene A4 + 8.3417e-09 prot_G0VIH4 → Delta(6)-trans,Delta(8)-cis-leukotriene B4 | cytoplasm | - | G0VIH4_NAUCC | -
r_0705_REVNo1: leukotriene A4 hydrolase (reversible) (No1) | Delta(6)-trans,Delta(8)-cis-leukotriene B4 + 8.3417e-09 prot_G0VIH4 → H2O + leukotriene A4 | cytoplasm | - | G0VIH4_NAUCC | -
r_0707No1: leukotriene A4 hydrolase (No1) | H2O + leukotriene A4 + 8.3417e-09 prot_G0VIH4 → leukotriene B4 | cytoplasm | - | G0VIH4_NAUCC | -
r_0707_REVNo1: leukotriene A4 hydrolase (reversible) (No1) | leukotriene B4 + 8.3417e-09 prot_G0VIH4 → H2O + leukotriene A4 | cytoplasm | - | G0VIH4_NAUCC | -
r_0704No1: leukotriene A4 hydrolase (No1) | H2O [nucleus] + leukotriene A4 [nucleus] + 8.3417e-09 prot_G0VIH4 [cytoplasm] → (5S,6S)-di-HETE [nucleus] | several | - | G0VIH4_NAUCC | -
r_0704_REVNo1: leukotriene A4 hydrolase (reversible) (No1) | (5S,6S)-di-HETE [nucleus] + 8.3417e-09 prot_G0VIH4 [cytoplasm] → H2O [nucleus] + leukotriene A4 [nucleus] | several | - | G0VIH4_NAUCC | -
r_0706No1: leukotriene A4 hydrolase (No1) | H2O [nucleus] + leukotriene A4 [nucleus] + 8.3417e-09 prot_G0VIH4 [cytoplasm] → Delta(6)-trans,Delta(8)-cis-leukotriene B4 [nucleus] | several | - | G0VIH4_NAUCC | -
r_0706_REVNo1: leukotriene A4 hydrolase (reversible) (No1) | Delta(6)-trans,Delta(8)-cis-leukotriene B4 [nucleus] + 8.3417e-09 prot_G0VIH4 [cytoplasm] → H2O [nucleus] + leukotriene A4 [nucleus] | several | - | G0VIH4_NAUCC | -
r_0708No1: leukotriene A4 hydrolase (No1) | H2O [nucleus] + leukotriene A4 [nucleus] + 8.3417e-09 prot_G0VIH4 [cytoplasm] → leukotriene B4 [nucleus] | several | - | G0VIH4_NAUCC | -
r_0708_REVNo1: leukotriene A4 hydrolase (reversible) (No1) | leukotriene B4 [nucleus] + 8.3417e-09 prot_G0VIH4 [cytoplasm] → H2O [nucleus] + leukotriene A4 [nucleus] | several | - | G0VIH4_NAUCC | -
draw_prot_G0VIL6 | 53.5006 prot_pool → prot_G0VIL6 | cytoplasm | - | G0VIL6_NAUCC | -
draw_prot_G0VIN3 | 15.8996 prot_pool → prot_G0VIN3 | cytoplasm | - | G0VIN3_NAUCC | -
r_4270No1: superoxide:superoxide oxidoreductase (No1) | 2 H+ + 2 superoxide + 2.7778e-09 prot_G0VIN3 → hydrogen peroxide + oxygen | cytoplasm | - | G0VIN3_NAUCC | -
r_4270_REVNo1: superoxide:superoxide oxidoreductase (reversible) (No1) | hydrogen peroxide + oxygen + 2.7778e-09 prot_G0VIN3 → 2 H+ + 2 superoxide | cytoplasm | - | G0VIN3_NAUCC | -
draw_prot_G0VIQ5 | 34.3112 prot_pool → prot_G0VIQ5 | cytoplasm | - | G0VIQ5_NAUCC | -
draw_prot_G0VIS4 | 70.3956 prot_pool → prot_G0VIS4 | cytoplasm | - | NCAS0H00910 | -
draw_prot_G0VIU8 | 40.0411 prot_pool → prot_G0VIU8 | cytoplasm | - | G0VIU8_NAUCC | -
draw_prot_G0VIX5 | 46.1904 prot_pool → prot_G0VIX5 | cytoplasm | - | G0VIX5_NAUCC | -
draw_prot_G0VIY0 | 129.39 prot_pool → prot_G0VIY0 | cytoplasm | - | G0VIY0_NAUCC | -
draw_prot_G0VIY1 | 52.2031 prot_pool → prot_G0VIY1 | cytoplasm | - | G0VIY1_NAUCC | -
draw_prot_G0VIZ3 | 80.8631 prot_pool → prot_G0VIZ3 | cytoplasm | - | G0VIZ3_NAUCC | -
draw_prot_G0VIZ6 | 82.9971 prot_pool → prot_G0VIZ6 | cytoplasm | - | G0VIZ6_NAUCC | -
draw_prot_G0VJ29 | 37.8898 prot_pool → prot_G0VJ29 | cytoplasm | - | G0VJ29_NAUCC | -
draw_prot_G0VJ42 | 29.6916 prot_pool → prot_G0VJ42 | cytoplasm | - | G0VJ42_NAUCC | -
draw_prot_G0VJ46 | 63.0314 prot_pool → prot_G0VJ46 | cytoplasm | - | G0VJ46_NAUCC | -
draw_prot_G0VJ61 | 35.3646 prot_pool → prot_G0VJ61 | cytoplasm | - | G0VJ61_NAUCC | -
draw_prot_G0VJ62 | 35.4198 prot_pool → prot_G0VJ62 | cytoplasm | - | G0VJ62_NAUCC | -
draw_prot_G0VJ74 | 53.9158 prot_pool → prot_G0VJ74 | cytoplasm | - | G0VJ74_NAUCC | -
draw_prot_G0VJC3 | 39.288 prot_pool → prot_G0VJC3 | cytoplasm | - | G0VJC3_NAUCC | -
draw_prot_G0VJE4 | 17.0624 prot_pool → prot_G0VJE4 | cytoplasm | - | G0VJE4_NAUCC | -
draw_prot_G0VJG3 | 39.3062 prot_pool → prot_G0VJG3 | cytoplasm | - | G0VJG3_NAUCC | -
draw_prot_G0VJG5 | 26.5077 prot_pool → prot_G0VJG5 | cytoplasm | - | G0VJG5_NAUCC | -
draw_prot_G0VJH4 | 20.2939 prot_pool → prot_G0VJH4 | cytoplasm | - | G0VJH4_NAUCC | -
draw_prot_G0VJI6 | 35.2934 prot_pool → prot_G0VJI6 | cytoplasm | - | NCAS0H03560 | -
draw_prot_G0VJI9 | 54.4994 prot_pool → prot_G0VJI9 | cytoplasm | - | NCAS0H03590 | -
draw_prot_G0VJJ2 | 73.2674 prot_pool → prot_G0VJJ2 | cytoplasm | - | NCAS0H03620 | -
draw_prot_G0VJL1 | 62.8568 prot_pool → prot_G0VJL1 | cytoplasm | - | G0VJL1_NAUCC | -
draw_prot_G0VJN2 | 55.7093 prot_pool → prot_G0VJN2 | cytoplasm | - | G0VJN2_NAUCC | -
draw_prot_G0VJS0 | 18.3457 prot_pool → prot_G0VJS0 | cytoplasm | - | G0VJS0_NAUCC | -
draw_prot_G0VJT0 | 57.5619 prot_pool → prot_G0VJT0 | cytoplasm | - | G0VJT0_NAUCC | -
draw_prot_G0VJT2 | 73.381 prot_pool → prot_G0VJT2 | cytoplasm | - | G0VJT2_NAUCC | -
draw_prot_G0VJU0 | 75.1483 prot_pool → prot_G0VJU0 | cytoplasm | - | G0VJU0_NAUCC | -
draw_prot_G0VJW4 | 71.5621 prot_pool → prot_G0VJW4 | cytoplasm | - | G0VJW4_NAUCC | -
draw_prot_G0VK13 | 34.0787 prot_pool → prot_G0VK13 | cytoplasm | - | G0VK13_NAUCC | -
draw_prot_G0VK39 | 43.1006 prot_pool → prot_G0VK39 | cytoplasm | - | NCAS0I02050 | -
draw_prot_G0VK43 | 68.6569 prot_pool → prot_G0VK43 | cytoplasm | - | G0VK43_NAUCC | -
draw_prot_G0VK50 | 39.0165 prot_pool → prot_G0VK50 | cytoplasm | - | NCAS0I02160 | -
draw_prot_G0VK69 | 37.0451 prot_pool → prot_G0VK69 | cytoplasm | - | G0VK69_NAUCC | -
draw_prot_G0VK82 | 22.8679 prot_pool → prot_G0VK82 | cytoplasm | - | G0VK82_NAUCC | -
draw_prot_G0VKC0 | 11.0224 prot_pool → prot_G0VKC0 | cytoplasm | - | G0VKC0_NAUCC | -
draw_prot_G0VKC2 | 84.6835 prot_pool → prot_G0VKC2 | cytoplasm | - | G0VKC2_NAUCC | -
draw_prot_G0VKD1 | 37.4198 prot_pool → prot_G0VKD1 | cytoplasm | - | G0VKD1_NAUCC | -
draw_prot_G0VKE7 | 36.8512 prot_pool → prot_G0VKE7 | cytoplasm | - | G0VKE7_NAUCC | -
draw_prot_G0VKI7 | 96.5969 prot_pool → prot_G0VKI7 | cytoplasm | - | G0VKI7_NAUCC | -
draw_prot_G0VKJ3 | 53.2516 prot_pool → prot_G0VKJ3 | cytoplasm | - | NCAS0J00500 | -
draw_prot_G0VKK3 | 40.1333 prot_pool → prot_G0VKK3 | cytoplasm | - | G0VKK3_NAUCC | -
draw_prot_G0VKL8 | 214.412 prot_pool → prot_G0VKL8 | cytoplasm | - | G0VKL8_NAUCC | -
draw_prot_G0VKN1 | 47.332 prot_pool → prot_G0VKN1 | cytoplasm | - | G0VKN1_NAUCC | -
draw_prot_G0VKQ5 | 36.9339 prot_pool → prot_G0VKQ5 | cytoplasm | - | G0VKQ5_NAUCC | -
draw_prot_G0VKQ6 | 44.3257 prot_pool → prot_G0VKQ6 | cytoplasm | - | G0VKQ6_NAUCC | -
draw_prot_G0VKR1 | 54.1897 prot_pool → prot_G0VKR1 | cytoplasm | - | G0VKR1_NAUCC | -
draw_prot_G0VKR9 | 40.6271 prot_pool → prot_G0VKR9 | cytoplasm | - | NCAS0J01280 | -
draw_prot_G0VKU2 | 32.6045 prot_pool → prot_G0VKU2 | cytoplasm | - | G0VKU2_NAUCC | -
draw_prot_G0VKV7 | 131.643 prot_pool → prot_G0VKV7 | cytoplasm | - | G0VKV7_NAUCC | -
r_0088No1: 5PP-IP5 pyrophosphorylation to 4,5-PP2-IP4 (No1) | 5-diphospho-1D-myo-inositol pentakisphosphate + 2 H+ + phosphate + 7.3099e-06 prot_G0VKV7 → 4,5-bis(diphospho)-1D-myo-inositol tetrakisphosphate + H2O | cytoplasm | - | G0VKV7_NAUCC | -
r_0088_REVNo1: 5PP-IP5 pyrophosphorylation to 4,5-PP2-IP4 (reversible) (No1) | 4,5-bis(diphospho)-1D-myo-inositol tetrakisphosphate + H2O + 7.3099e-06 prot_G0VKV7 → 5-diphospho-1D-myo-inositol pentakisphosphate + 2 H+ + phosphate | cytoplasm | - | G0VKV7_NAUCC | -
r_0082: 5-diphosphoinositol-1,2,3,4,6-pentakisphosphate diphosphohydrolase | 5-diphospho-1D-myo-inositol pentakisphosphate + H2O → 2 H+ + myo-inositol hexakisphosphate + phosphate | cytoplasm | 3.6.1.52, 3.6.1.60 | G0VG94_NAUCC | -
r_0089No1: 5PP-IP5 pyrophosphorylation to 5,6-PP2-IP4 (No1) | 5-diphospho-1D-myo-inositol pentakisphosphate + 2 H+ + phosphate + 7.3099e-06 prot_G0VKV7 → 5,6-bis(diphospho)-1D-myo-inositol tetrakisphosphate + H2O | cytoplasm | - | G0VKV7_NAUCC | -
r_0357: diphosphoinositol-1,3,4,6-tetrakisphosphate diphosphohydrolase | 5,6-bis(diphospho)-1D-myo-inositol tetrakisphosphate + 3 H2O → 6 H+ + myo-inositol 1,3,4,5,6-pentakisphosphate + 3 phosphate | cytoplasm | 3.6.1.52, 3.6.1.60 | G0VG94_NAUCC | -
r_1560: 1D-myo-inositol 1,3,4,5,6-pentakisphosphate diffusion | myo-inositol 1,3,4,5,6-pentakisphosphate [cytoplasm] → myo-inositol 1,3,4,5,6-pentakisphosphate [nucleus] | several | - | - | -
r_1560_REV: 1D-myo-inositol 1,3,4,5,6-pentakisphosphate diffusion (reversible) | myo-inositol 1,3,4,5,6-pentakisphosphate [nucleus] → myo-inositol 1,3,4,5,6-pentakisphosphate [cytoplasm] | several | - | - | -
r_0089_REVNo1: 5PP-IP5 pyrophosphorylation to 5,6-PP2-IP4 (reversible) (No1) | 5,6-bis(diphospho)-1D-myo-inositol tetrakisphosphate + H2O + 7.3099e-06 prot_G0VKV7 → 5-diphospho-1D-myo-inositol pentakisphosphate + 2 H+ + phosphate | cytoplasm | - | G0VKV7_NAUCC | -
draw_prot_G0VKV9 | 228.552 prot_pool → prot_G0VKV9 | cytoplasm | - | G0VKV9_NAUCC | -
draw_prot_G0VKY5 | 47.7455 prot_pool → prot_G0VKY5 | cytoplasm | - | G0VKY5_NAUCC | -
draw_prot_G0VL06 | 64.7831 prot_pool → prot_G0VL06 | cytoplasm | - | G0VL06_NAUCC | -
draw_prot_G0VL14 | 41.7332 prot_pool → prot_G0VL14 | cytoplasm | - | G0VL14_NAUCC | -
draw_prot_Q6V3X0 | 34.8616 prot_pool → prot_Q6V3X0 | cytoplasm | - | PYRD_NAUCC | -
draw_prot_Q875Z9 | 54.4619 prot_pool → prot_Q875Z9 | cytoplasm | - | KPYK_NAUCC | -
r_0043: 3-hexaprenyl-4,5-dihydroxybenzoate hydroxylase | 3-hexaprenyl-4-hydroxybenzoic acid + 0.5 oxygen → 3-hexaprenyl-4,5-dihydroxybenzoic acid | cytoplasm | - | G0V8E0_NAUCC | -
r_1100: 3-hexaprenyl-4,5-dihydroxybenzoate transport | 3-hexaprenyl-4,5-dihydroxybenzoic acid [cytoplasm] → 3-hexaprenyl-4,5-dihydroxybenzoic acid [mitochondrion] | several | - | - | -
r_1100_REV: 3-hexaprenyl-4,5-dihydroxybenzoate transport (reversible) | 3-hexaprenyl-4,5-dihydroxybenzoic acid [mitochondrion] → 3-hexaprenyl-4,5-dihydroxybenzoic acid [cytoplasm] | several | - | - | -
r_0155: ADP-ribose 2,3-cyclic phosphodiesterase | 2',3'-cyclic AMP + H+ + H2O → adenosine 2'-phosphate | cytoplasm | 3.1.4.37 | G0VG36_NAUCC | -
r_4495: alkaline phosphatase | adenosine 2'-phosphate + H2O → adenosine + phosphate | cytoplasm | 3.1.3.- | - | -
r_4465_REV: Adenosine- 2'-Monophosphate transport in via proton symport (reversible) | adenosine 2'-phosphate [cytoplasm] + H+ [cytoplasm] → H+ [extracellular] + adenosine 2'-phosphate [extracellular] | several | - | - | -
r_4465: Adenosine- 2'-Monophosphate transport in via proton symport | H+ [extracellular] + adenosine 2'-phosphate [extracellular] → adenosine 2'-phosphate [cytoplasm] + H+ [cytoplasm] | several | - | - | -
r_0260: ceramide-1 hydroxylase (24C) | ceramide-1 (C24) + H+ + NADPH + oxygen → ceramide-2' (C24) + H2O + NADP(+) | endoplasmic reticulum | 1.-.-.- | G0VC30_NAUCC | -
r_1121: ceramide-2' (sphinganine:n-C24:0OH) transport | ceramide-2' (C24) [endoplasmic reticulum] → ceramide-2' (C24) [Golgi] | several | - | - | -
r_3444: IPC synthase (PI (1-16:0, 2-16:1) ceramide-2' (C24)) | ceramide-2' (C24) [Golgi] + 1-phosphatidyl-1D-myo-inositol (1-16:0, 2-16:1) [Golgi membrane] → inositol-P-ceramide B' (C24) [Golgi] + diglyceride (1-16:0, 2-16:1) [Golgi membrane] | several | 2.-.-.- | (G0VH49_NAUCC and NCAS0E02500) or (G0VH49_NAUCC and G0V6M4_NAUCC) | -
r_1449: inositol-P-ceramide B' (C24) [Golgi] SLIME rxn | inositol-P-ceramide B' (C24) [Golgi] → 0.910264 inositol-P-ceramide backbone [Golgi] + 0.284483 C18:0 chain [cytoplasm] + 0.368644 C24:0 chain [cytoplasm] | several | - | - | -
r_4053: inositol-P-ceramide transport | inositol-P-ceramide backbone [Golgi] → inositol-P-ceramide backbone [cytoplasm] | several | - | - | -
r_1853: IPC transport | inositol-P-ceramide B' (C24) [Golgi] → inositol-P-ceramide B' (C24) [endoplasmic reticulum] | several | - | - | -
r_1853_REV: IPC transport (reversible) | inositol-P-ceramide B' (C24) [endoplasmic reticulum] → inositol-P-ceramide B' (C24) [Golgi] | several | - | - | -